lipoate biosynthesis and incorporation I

Organism: Quercus lobata
Source: ValleyoakCyc enzyme list, placed on PMN pathways by enzyme name (computationally predicted pathway/genome database)

Reactions in order:
1. an octanoyl-[acp] + a [lipoyl-carrier protein]-L-lysine => a [lipoyl-carrier protein] N6-octanoyl-L-lysine + a soluble [acyl-carrier protein] + H+ (EC 2.3.1.181; RXN0-947)
   enzyme: octanoyl transferase, encoded by QL04P005174, QL04P005176, QL01P009075, QL02P010939
2. 2 S-adenosyl-L-methionine + a [lipoyl-carrier protein] N6-octanoyl-L-lysine + an [Fe-S] cluster scaffold protein carrying a [4Fe-4S]+2 cluster + 6 H+ + 2 reduced ferredoxin [iron-sulfur] cluster => a [lipoyl-carrier protein]-N6-[(R)-dihydrolipoyl]-L-lysine + 2 5'-deoxyadenosine + 2 L-methionine + an [Fe-S] cluster scaffold protein + 2 S2- + 4 Fe2+ + 2 oxidized ferredoxin [iron-sulfur] cluster (EC 2.8.1.8; RXN0-949)
   enzyme: lipoyl synthase, encoded by QL03P073666, QL08P037635, QL08P055297, QL10P018006, QL10P018049, QL10P018789, QL11P004889, QL93P0191_0029

Genes (12): QL04P005174, QL04P005176, LIP2, QL02P010939, QL03P073666, QL08P037635, QL08P055297, QL10P018006, QL10P018049, QL10P018789, QL11P004889, QL93P0191_0029

Identifier: PWY0-501
Pathway class: Lipoate Biosynthesis and Salvage
Linked pathways: an octanoyl-[acp] -> palmitate biosynthesis II (bacteria and plants); an octanoyl-[acp] -> palmitate biosynthesis II (bacteria and plants)
Evidence in the reference record: experimental

Summary (from the reference record of this pathway):
In Arabidopsis, elements of the pathway for lipoate biosynthesis appear to be present in both chloroplasts and mitochondria [PMID 12062419]. Lipoate synthase is found in both of these organelles [PMID 9808738, 12062419]. There is also evidence that octanoyl-ACP is produced in spinach [PMID 1988450] and pea [PMID 10671542].
